Organism: Phyllostachys edulis

Inferred computationally, by protein orthology, from the curated rice pathway; names of forms and residue numbers follow that pathway's proteins.

Steps, following the curated links (steps without a link are placed after those that make their inputs):

1. pantoyl lactone+beta-alanine->pantothenate
Inputs: pantoyl lactone + b-Ala
Outputs: PanK
Takes place in: cytosol
Catalyst: Homologues of pantoate--beta-alanine ligase (LOC_OS03G63490.1), pantoate-beta-alanine ligase activity (EC 6.3.2.1)
Where:
  pantoyl lactone = (R)-pantolactone
  b-Ala = beta-alanine zwitterion
  PanK = (R)-pantothenate
  Homologues of pantoate--beta-alanine ligase (LOC_OS03G63490.1) = any of PH01002293G0110, PH01000371G0350
Leads to: step 2

2. Pantothenate kinase
Inputs: PanK + ATP
Outputs: ADP + PPanK
Takes place in: cytosol
Catalyst: Pantothenate kinase.
Where:
  PPanK = (R)-4'-phosphonatopantothenate(3-)
  Pantothenate kinase. = any of Homologues of pantothenate kinase 4 (LOC_OS06G21980.1), Homologues of pantothenate kinase (LOC_OS09G36270.1), Homologues of pantothenate kinase (LOC_OS09G32820.1)
  Homologues of pantothenate kinase 4 (LOC_OS06G21980.1) = any of PH01003093G0200, PH01001087G0530
  Homologues of pantothenate kinase (LOC_OS09G36270.1) = any of PH01000517G0660, PH01003093G0180, PH01003093G0170
  Homologues of pantothenate kinase (LOC_OS09G32820.1) = any of PH01003943G0060, PH01002225G0230, PH01001470G0110, PH01000217G0340, PH01002235G0070
Follows, from another pathway: Pantoate--beta-alanine ligase

3. Pantetheine-phosphate adenylyltransferase
Inputs: ATP + PPANT
Outputs: DP-CoA + PPi
Takes place in: cytosol
Catalyst: Homologues of Pantetheine-phosphate adenylyltransferase (LOC_OS03G42730.1)
Where:
  PPANT = D-pantetheine 4'-phosphate(2-)
  DP-CoA = 3'-dephospho-CoA(2-)
  Homologues of Pantetheine-phosphate adenylyltransferase (LOC_OS03G42730.1) = any of PH01000434G0920, PH01001026G0090, PH01001635G0340, PH01002182G0200, PH01000014G1270, PH01000736G0260, PH01005440G0060, PH01002392G0110, PH01000069G1270, PH01026736G0010, PH01001580G0220, PH01000751G0310, PH01002182G0150, PH01001939G0010, PH01000093G1660

Genes (27): PH01000014G1270, PH01000069G1270, PH01000093G1660, PH01000217G0340, PH01000371G0350, PH01000434G0920, PH01000517G0660, PH01000736G0260, PH01000751G0310, PH01001026G0090, PH01001087G0530, PH01001470G0110, PH01001580G0220, PH01001635G0340, PH01001939G0010, PH01002182G0150, PH01002182G0200, PH01002225G0230, PH01002235G0070, PH01002293G0110, PH01002392G0110, PH01003093G0170, PH01003093G0180, PH01003093G0200, PH01003943G0060, PH01005440G0060, PH01026736G0010

These steps make up the pathway: Pantothenate and coenzyme A biosynthesis III
Plant Reactome R-PED-1119394

Part of: Cofactor biosyntheses